One subsystem of Gut microbiome atlas model msp_1670, a genome-scale metabolic model of unclassified Anaeroplasmataceae (metagenomic species pangenome msp_1670): 8 reactions.
The model file names no subsystems; reactions are grouped by the subsystem or pathway that their identifiers have in BiGG, VMH, KEGG or MetaCyc, so a group may be only a fragment of its pathway.

1. (R)-Pantoate:NADP+ 2-oxidoreductase, EC 1.1.1.169
   NADPH + H+ + 2-Dehydropantoate → NADP + Pantoate  (cytosol)

2. ATP:pantothenate 4'-phosphotransferase, EC 2.7.1.33, 2.7.1.34
   ATP + Pantetheine → ADP + Phosphopantetheine  (cytosol)

3. ATP:pantetheine-4'-phosphate adenylyltransferase, EC 2.7.7.3
   ATP + Phosphopantetheine ⇌ PPi + Dephospho-CoA  (cytosol)

4. ATP:dephospho-CoA 3'-phosphotransferase, EC 2.7.1.24
   ATP + Dephospho-CoA → ADP + CoA  (cytosol)

5. ATP:pantothenate 4'-phosphotransferase, EC 2.7.1.33
   ATP + N-Pantothenoylcysteine ⇌ ADP + (R)-4'-Phosphopantothenoyl-L-cysteine  (cytosol)

6. N-[(R)-4'-Phosphopantothenoyl]-L-cysteine carboxy-lyase, EC 4.1.1.36
   H+ + (R)-4'-Phosphopantothenoyl-L-cysteine → CO2 + Phosphopantetheine  (cytosol)

7. CoA:apo-[acyl-carrier-protein] pantetheinephosphotransferase, EC 2.7.8.7
   CoA + apo-ACP → Adenosine 3-5-bisphosphate + ACP  (cytosol)

8. ATP:pantothenate 4'-phosphotransferase, EC 2.7.1.33
   ATP + PAN → ADP + 4-phosphopantothenate  (cytosol)

Subsystem: Pantothenate and CoA biosynthesis